Pathway: Pyrimidine metabolism - Deferribacter desulfuricans
KEGG pathway ddf00240
Organism: Deferribacter desulfuricans (Prokaryotes > Bacteria > Deferribacterota > Deferribacter)
Projected from a reference pathway through KEGG orthologs, so not all of it need apply to this organism.
Class: Metabolism > Nucleotide metabolism

## Pyrimidine ribonucleotide biosynthesis, UMP => UDP/UTP,CDP/CTP (module M00052, complete in this genome)
1. UMP <=> UDP. ATP + UMP <=> ADP + UDP (R00158, EC 2.7.4.22). Catalysed by uridylate kinase: pyrH (DEFDS_0119).
2. UDP <=> UTP. ATP + UDP <=> ADP + UTP (R00156, EC 2.7.4.6). Catalysed by nucleoside-diphosphate kinase: ndk (DEFDS_0089).
3. UTP => CTP. ATP + UTP + Ammonia <=> ADP + Orthophosphate + CTP (R00571, EC 6.3.4.2). Catalysed by CTP synthase: pyrG (DEFDS_1037). Alternatively: ATP + UTP + L-Glutamine + H2O <=> ADP + Orthophosphate + CTP + L-Glutamate (R00573, EC 6.3.4.2). Catalysed by CTP synthase: pyrG.
4. CTP <=> CDP. ATP + CDP <=> ADP + CTP (R00570, EC 2.7.4.6). Catalysed by nucleoside-diphosphate kinase: ndk.

## De novo pyrimidine biosynthesis, glutamine (+ PRPP) => UMP (module M00051, partly present)
1. L-Glutamine => Carbamoyl phosphate. 2 ATP + L-Glutamine + HCO3- + H2O <=> 2 ADP + Orthophosphate + L-Glutamate + Carbamoyl phosphate (R00575, EC 6.3.5.5). Catalysed by carbamoyl-phosphate synthase large subunit: carB (DEFDS_1217); carbamoyl-phosphate synthase small subunit: carA (DEFDS_1021).
2. Carbamoyl phosphate => N-Carbamoyl-L-aspartate. Carbamoyl phosphate + L-Aspartate <=> Orthophosphate + N-Carbamoyl-L-aspartate (R01397, EC 2.1.3.2). Catalysed by aspartate carbamoyltransferase catalytic subunit: pyrB (DEFDS_0841).
3. N-Carbamoyl-L-aspartate <=> (S)-Dihydroorotate. (S)-Dihydroorotate + H2O <=> N-Carbamoyl-L-aspartate (R01993, EC 3.5.2.3). Catalysed by dihydroorotase: pyrC (DEFDS_0840).
4. (S)-Dihydroorotate <=> Orotate. (S)-Dihydroorotate + Fumarate <=> Orotate + Succinate (R01867, EC 1.3.98.1). Catalysed by dihydroorotate dehydrogenase (fumarate): DEFDS_0411. Alternatively: (S)-Dihydroorotate + NAD+ <=> Orotate + H+ + NADH (R01869, EC 1.3.1.14). Catalysed by dihydroorotate dehydrogenase electron transfer subunit: pyrK (DEFDS_1218); dihydroorotate dehydrogenase (NAD+) catalytic subunit: pyrD (DEFDS_1219).
5. Orotate + 5-Phospho-alpha-D-ribose 1-diphosphate <=> Orotidine 5'-phosphate. Orotidine 5'-phosphate + Diphosphate <=> Orotate + 5-Phospho-alpha-D-ribose 1-diphosphate (R01870, EC 2.4.2.10). Catalysed by orotate phosphoribosyltransferase: DEFDS_0566.
6. Orotidine 5'-phosphate => UMP. Orotidine 5'-phosphate <=> UMP + CO2 (R00965, EC 4.1.1.23). Catalysed by orotidine-5'-phosphate decarboxylase: pyrF (DEFDS_0567).

## Pyrimidine deoxyribonucleotide biosynthesis, UDP => dTTP (module M00938, partly present)
1. UDP => dUDP. dUDP + Thioredoxin disulfide + H2O <=> Thioredoxin + UDP (R02018, EC 1.17.4.1). Catalysed by ribonucleoside-diphosphate reductase alpha chain: nrdA (DEFDS_1169), DEFDS_P214.
2. dUDP <=> dUTP. ATP + dUDP <=> ADP + dUTP (R02331, EC 2.7.4.6). Catalysed by nucleoside-diphosphate kinase: ndk.
3. dUTP => dUMP. dUTP + H2O <=> dUMP + Diphosphate (R02100, EC 3.6.1.23). Catalysed by dUTP diphosphatase: DEFDS_P060, DEFDS_1519.
4. dUMP => dTMP. 5,10-Methylenetetrahydrofolate + dUMP + NADPH + H+ <=> Tetrahydrofolate + dTMP + NADP+ (R06613, EC 2.1.1.148). Catalysed by thymidylate synthase (FAD): DEFDS_0098.
5. dTMP => dTDP. ATP + dTMP <=> ADP + dTDP (R02094, EC 2.7.4.9). Catalysed by dTMP kinase: tmk (DEFDS_0069).
6. dTDP <=> dTTP. ATP + dTDP <=> ADP + dTTP (R02093, EC 2.7.4.6). Catalysed by nucleoside-diphosphate kinase: ndk.

## Deoxyribonucleotide biosynthesis, ADP/GDP/CDP/UDP => dATP/dGTP/dCTP/dUTP (module M00053, partly present)
1. ADP => dADP. dADP + Thioredoxin disulfide + H2O <=> Thioredoxin + ADP (R02017, EC 1.17.4.1). Catalysed by ribonucleoside-diphosphate reductase alpha chain: nrdA, DEFDS_P214.
2. dADP => dATP. ATP + dADP <=> ADP + dATP (R01137, EC 2.7.4.6). Catalysed by nucleoside-diphosphate kinase: ndk.
3. New starting compound: GDP => dGDP. dGDP + Thioredoxin disulfide + H2O <=> GDP + Thioredoxin (R02019, EC 1.17.4.1). Catalysed by ribonucleoside-diphosphate reductase alpha chain: nrdA, DEFDS_P214.
4. dGDP => dGTP. ATP + dGDP <=> ADP + dGTP (R01857, EC 2.7.4.6). Catalysed by nucleoside-diphosphate kinase: ndk.
5. New starting compound: CDP => dCDP. dCDP + Thioredoxin disulfide + H2O <=> Thioredoxin + CDP (R02024, EC 1.17.4.1). Catalysed by ribonucleoside-diphosphate reductase alpha chain: nrdA, DEFDS_P214.
6. dCDP <=> dCTP. ATP + dCDP <=> ADP + dCTP (R02326, EC 2.7.4.6). Catalysed by nucleoside-diphosphate kinase: ndk.
7. New starting compound: UDP => dUDP. Reaction R02018 (nrdA, DEFDS_P214), as in step 1 of module M00938.
8. dUDP <=> dUTP. Reaction R02331 (ndk), as in step 2 of module M00938.

## Further reactions
  Uracil => UMP. UMP + Diphosphate <=> Uracil + 5-Phospho-alpha-D-ribose 1-diphosphate (R00966, EC 2.4.2.9). Catalysed by uracil phosphoribosyltransferase: upp (DEFDS_1106); pyrimidine operon attenuation protein / uracil phosphoribosyltransferase: pyrR (DEFDS_0842).
  UMP => Uridine. UMP + H2O <=> Uridine + Orthophosphate (R00963, EC 3.1.3.5). Catalysed by 5'/3'-nucleotidase: DEFDS_1267.
  dUMP => dUDP. ATP + dUMP <=> ADP + dUDP (R02098, EC 2.7.4.9). Catalysed by dTMP kinase: tmk.
  dUMP => Deoxyuridine. dUMP + H2O <=> Deoxyuridine + Orthophosphate (R02102, EC 3.1.3.5). Catalysed by 5'/3'-nucleotidase: DEFDS_1267.
  dTMP => Thymidine. dTMP + H2O <=> Thymidine + Orthophosphate (R01569, EC 3.1.3.5). Catalysed by 5'/3'-nucleotidase: DEFDS_1267.
  dTTP => dTMP. dTTP + H2O <=> dTMP + Diphosphate (R11323, EC 3.6.1.9, 3.6.1.-). Catalysed by nucleoside triphosphate diphosphatase: DEFDS_1789; nucleoside triphosphate pyrophosphatase: DEFDS_0643.
  UTP => UMP. UTP + H2O <=> UMP + Diphosphate (R00662, EC 3.6.1.9, 3.6.1.-). Catalysed by nucleoside triphosphate diphosphatase: DEFDS_1789; nucleoside triphosphate pyrophosphatase: DEFDS_0643.
  CTP => CMP. CTP + H2O <=> CMP + Diphosphate (R00515, EC 3.6.1.9, 3.6.1.-). Catalysed by nucleoside triphosphate diphosphatase: DEFDS_1789; nucleoside triphosphate pyrophosphatase: DEFDS_0643.
  CMP => Cytidine. CMP + H2O <=> Cytidine + Orthophosphate (R00511, EC 3.1.3.5). Catalysed by 5'/3'-nucleotidase: DEFDS_1267.
  CMP <=> CDP. ATP + CMP <=> ADP + CDP (R00512, EC 2.7.4.25). Catalysed by CMP/dCMP kinase: cmk (DEFDS_2097).
  dCMP => dUMP. dCMP + H2O <=> dUMP + Ammonia (R01663, EC 3.5.4.12). Catalysed by dCMP deaminase: DEFDS_0486.
  dCMP => Deoxycytidine. dCMP + H2O <=> Deoxycytidine + Orthophosphate (R01664, EC 3.1.3.5). Catalysed by 5'/3'-nucleotidase: DEFDS_1267.
  dCMP <=> dCDP. ATP + dCMP <=> ADP + dCDP (R01665, EC 2.7.4.25). Catalysed by CMP/dCMP kinase: cmk.
  2'-Deoxy-5-hydroxymethylcytidine-5'-diphosphate => 2'-Deoxy-5-hydroxymethylcytidine-5'-triphosphate. 2'-Deoxy-5-hydroxymethylcytidine-5'-diphosphate + ATP <=> 2'-Deoxy-5-hydroxymethylcytidine-5'-triphosphate + ADP (R00139, EC 2.7.4.6). Catalysed by nucleoside-diphosphate kinase: ndk.
  2',3'-Cyclic UMP => 3'-UMP. 2',3'-Cyclic UMP + H2O <=> 3'-UMP (R03538, EC 3.1.4.16). Catalysed by 2',3'-cyclic-nucleotide 2'-phosphodiesterase: DEFDS_0482.
  3'-UMP => Uridine. 3'-UMP + H2O <=> Uridine + Orthophosphate (R01877, EC 3.1.3.6). Catalysed by 5'/3'-nucleotidase: DEFDS_1267.
  2',3'-Cyclic CMP => 3'-CMP. 2',3'-Cyclic CMP + H2O <=> 3'-CMP (R03929, EC 3.1.4.16). Catalysed by 2',3'-cyclic-nucleotide 2'-phosphodiesterase: DEFDS_0482.
  3'-CMP => Cytidine. 3'-CMP + H2O <=> Cytidine + Orthophosphate (R02370, EC 3.1.3.6). Catalysed by 5'/3'-nucleotidase: DEFDS_1267.

## Modules complete in this genome
  Pyrimidine ribonucleotide biosynthesis, UMP => UDP/UTP,CDP/CTP (M00052)
